L-proline degradation into L-glutamate in Phaeobacter gallaeciensis

Class: Amino-acid degradation. Proteins placed by automatic annotation (unreviewed entries).

Sub-pathway: L-glutamate from L-proline
Step 2 of 2: L-glutamate gamma-semialdehyde dehydrogenase (EC 1.2.1.88); proline dehydrogenase (EC 1.5.5.2). Genes: putA (JL2886_00643, A0A1B0ZN29)
  L-glutamate 5-semialdehyde + NAD(+) + H2O = L-glutamate + NADH + 2 H(+) [RHEA:30235]
  L-proline + a quinone = (S)-1-pyrroline-5-carboxylate + a quinol + H(+) [RHEA:23784]
